Menaquinone biosynthesis in Deinococcus yavapaiensis KR-236

Class: Quinol/quinone metabolism. Proteins placed by automatic annotation (unreviewed entries).

Sub-pathway: menaquinol from 1,4-dihydroxy-2-naphthoate
Step 2 of 2: demethylmenaquinone methyltransferase (EC 2.1.1.163). Genes: menG (DES52_11585, A0A318S5R6)
  a 2-demethylmenaquinol + S-adenosyl-L-methionine = a menaquinol + S-adenosyl-L-homocysteine + H(+) [RHEA:42640]

Not placed at a step:
Member: futalosine hydrolase (EC 3.2.2.26). Genes: mqnB (DES52_102263, A0A318SSA3)
  futalosine + H2O = dehypoxanthine futalosine + hypoxanthine [RHEA:25904]
Member: aminodeoxyfutalosine synthase (EC 2.5.1.120). Genes: mqnE (DES52_103178, A0A318S9E5)
  3-[(1-carboxyvinyl)-oxy]benzoate + S-adenosyl-L-methionine + H2O = 6-amino-6-deoxyfutalosine + hydrogencarbonate + L-methionine + H(+) [RHEA:33075]
Member: cyclic dehypoxanthinyl futalosine synthase (EC 1.21.98.1). Genes: mqnC (DES52_11134, A0A318S581)
  dehypoxanthine futalosine + S-adenosyl-L-methionine = cyclic dehypoxanthinylfutalosinate + 5'-deoxyadenosine + L-methionine + H(+) [RHEA:33083]
Member: 5,8-dihydroxy-2-naphthoate synthase (EC 4.1.99.29). Genes: mqnD (DES52_11541, A0A318S411)
  cyclic dehypoxanthinylfutalosinate = 1,4-dihydroxy-6-naphthoate + dihydroxyacetone [RHEA:33087]
Member: chorismate dehydratase (EC 4.2.1.151). Genes: mqnA (DES52_103177, A0A318SD72)
  chorismate = 3-[(1-carboxyvinyl)-oxy]benzoate + H2O [RHEA:40051]
Other members. Genes: DES52_1085 (A0A318S716), DES52_101348 (A0A318SGL2)
